Organism: Gallus gallus

Receptors in cell-cell communication lists:
- BF2: listed by ConnectomeDB2025; inferred from the human pair; PMID 39128984

Ligand: B2M
Protein name: Beta-2-microglobulin